1,4-dihydroxy-2-naphthoate biosynthesis in Leucobacter massiliensis

Class: Quinol/quinone metabolism. Proteins placed by automatic annotation (unreviewed entries).

Sub-pathway: 1,4-dihydroxy-2-naphthoate from chorismate
Step 2 of 7: 2-succinyl-5-enolpyruvyl-6-hydroxy-3-cyclohexene-1-carboxylic-acid synthase (EC 2.2.1.9). Genes: menD (B4915_10440, A0A2S9QP63)
  isochorismate + 2-oxoglutarate + H(+) = 5-enolpyruvoyl-6-hydroxy-2-succinyl-cyclohex-3-ene-1-carboxylate + CO2 [RHEA:25593]
Step 4 of 7: o-succinylbenzoate synthase (EC 4.2.1.113). Genes: menC (B4915_09290, A0A2S9QN84)
  (1R,6R)-6-hydroxy-2-succinyl-cyclohexa-2,4-diene-1-carboxylate = 2-succinylbenzoate + H2O [RHEA:10196]
Step 6 of 7: 1,4-dihydroxy-2-naphthoyl-CoA synthase (EC 4.1.3.36). Genes: menB (B4915_09300, A0A2S9QN85)
  2-succinylbenzoyl-CoA + H(+) = 1,4-dihydroxy-2-naphthoyl-CoA + H2O [RHEA:26562]
